Peptidoglycan biosynthesis in Gordonia jinghuaiqii

Class: Cell wall biogenesis. Proteins placed by automatic annotation (unreviewed entries).

Member: D-alanine--D-alanine ligase (EC 6.3.2.4). Genes: ddl (H1R19_01795, A0A7D7R3G1)
  2 D-alanine + ATP = D-alanyl-D-alanine + ADP + phosphate + H(+) [RHEA:11224]
Member: UDP-N-acetylmuramate dehydrogenase (EC 1.3.1.98). Genes: murB (H1R19_03355, A0A7D7LSC3)
  UDP-N-acetyl-alpha-D-muramate + NADP(+) = UDP-N-acetyl-3-O-(1-carboxyvinyl)-alpha-D-glucosamine + NADPH + H(+) [RHEA:12248]
Member: glutamate racemase (EC 5.1.1.3). Genes: murI (H1R19_09485, A0A7D7QHV4)
  L-glutamate = D-glutamate [RHEA:12813]
Member: UDP-N-acetylmuramoyl-L-alanine--D-glutamate ligase (EC 6.3.2.9). Genes: murD (H1R19_14565, A0A7D7QY73)
  UDP-N-acetyl-alpha-D-muramoyl-L-alanine + D-glutamate + ATP = UDP-N-acetyl-alpha-D-muramoyl-L-alanyl-D-glutamate + ADP + phosphate + H(+) [RHEA:16429]
Member: UDP-N-acetylglucosamine 1-carboxyvinyltransferase (EC 2.5.1.7). Genes: murA (H1R19_09325, A0A7D7LZ18)
  phosphoenolpyruvate + UDP-N-acetyl-alpha-D-glucosamine = UDP-N-acetyl-3-O-(1-carboxyvinyl)-alpha-D-glucosamine + phosphate [RHEA:18681]
Member: UDP-N-acetylmuramate--L-alanine ligase (EC 6.3.2.8). Genes: murC (H1R19_14550, A0A7D7QUW5)
  UDP-N-acetyl-alpha-D-muramate + L-alanine + ATP = UDP-N-acetyl-alpha-D-muramoyl-L-alanine + ADP + phosphate + H(+) [RHEA:23372]
Member: UDP-N-acetylmuramoyl-L-alanyl-D-glutamate--2,6-diaminopimelate ligase (EC 6.3.2.13). Genes: murE (H1R19_14580, A0A7D7LW63)
  UDP-N-acetyl-alpha-D-muramoyl-L-alanyl-D-glutamate + meso-2,6-diaminopimelate + ATP = UDP-N-acetyl-alpha-D-muramoyl-L-alanyl-gamma-D-glutamyl-meso-2,6-diaminopimelate + ADP + phosphate + H(+) [RHEA:23676]
Member: peptidoglycan glycosyltransferase (EC 2.4.99.28). Genes: ftsW (H1R19_14560, A0A7D7R8F2)
  [GlcNAc-(1->4)-Mur2Ac(oyl-L-Ala-gamma-D-Glu-L-Lys-D-Ala-D-Ala)](n)-di-trans,octa-cis-undecaprenyl diphosphate + beta-D-GlcNAc-(1->4)-Mur2Ac(oyl-L-Ala-gamma-D-Glu-L-Lys-D-Ala-D-Ala)-di-trans,octa-cis-undecaprenyl diphosphate = [GlcNAc-(1->4)-Mur2Ac(oyl-L-Ala-gamma-D-Glu-L-Lys-D-Ala-D-Ala)](n+1)-di-trans,octa-cis-undecaprenyl diphosphate + di-trans,octa-cis-undecaprenyl diphosphate + H(+) [RHEA:23708]
Member: UDP-N-acetylmuramoyl-tripeptide--D-alanyl-D-alanine ligase (EC 6.3.2.10). Genes: murF (H1R19_01800, A0A7D7RQT6)
  D-alanyl-D-alanine + UDP-N-acetyl-alpha-D-muramoyl-L-alanyl-gamma-D-glutamyl-meso-2,6-diaminopimelate + ATP = UDP-N-acetyl-alpha-D-muramoyl-L-alanyl-gamma-D-glutamyl-meso-2,6-diaminopimeloyl-D-alanyl-D-alanine + ADP + phosphate + H(+) [RHEA:28374]
Member: phospho-N-acetylmuramoyl-pentapeptide-transferase (EC 2.7.8.13). Genes: mraY (H1R19_14570, A0A7D7R157)
  UDP-N-acetyl-alpha-D-muramoyl-L-alanyl-gamma-D-glutamyl-meso-2,6-diaminopimeloyl-D-alanyl-D-alanine + di-trans,octa-cis-undecaprenyl phosphate = di-trans,octa-cis-undecaprenyl diphospho-N-acetyl-alpha-D-muramoyl-L-alanyl-D-glutamyl-meso-2,6-diaminopimeloyl-D-alanyl-D-alanine + UMP [RHEA:28386]
Member: undecaprenyldiphospho-muramoylpentapeptide beta-N-acetylglucosaminyltransferase (EC 2.4.1.227). Genes: murG (H1R19_14555, A0A7D7LW54)
  di-trans,octa-cis-undecaprenyl diphospho-N-acetyl-alpha-D-muramoyl-L-alanyl-D-glutamyl-meso-2,6-diaminopimeloyl-D-alanyl-D-alanine + UDP-N-acetyl-alpha-D-glucosamine = di-trans,octa-cis-undecaprenyl diphospho-[N-acetyl-alpha-D-glucosaminyl-(1->4)]-N-acetyl-alpha-D-muramoyl-L-alanyl-D-glutamyl-meso-2,6-diaminopimeloyl-D-alanyl-D-alanine + UDP + H(+) [RHEA:31227]
Member: lipid II isoglutaminyl synthase (glutamine-hydrolyzing) (EC 6.3.5.13); glutaminase (EC 3.5.1.2). Genes: gatD (H1R19_01960, A0A7D7LS52)
  beta-D-GlcNAc-(1->4)-Mur2Ac(oyl-L-Ala-gamma-D-Glu-L-Lys-D-Ala-D-Ala)-di-trans,octa-cis-undecaprenyl diphosphate + L-glutamine + ATP + H2O = beta-D-GlcNAc-(1->4)-Mur2Ac(oyl-L-Ala-D-isoglutaminyl-L-Lys-D-Ala-D-Ala)-di-trans,octa-cis-undecaprenyl diphosphate + L-glutamate + ADP + phosphate + H(+) [RHEA:57928]
  L-glutamine + H2O = L-glutamate + NH4(+) [RHEA:15889]
Member: lipid II isoglutaminyl synthase (glutamine-hydrolyzing) (EC 6.3.5.13). Genes: murT (H1R19_01965, A0A7D7LUN9)
  beta-D-GlcNAc-(1->4)-Mur2Ac(oyl-L-Ala-gamma-D-Glu-L-Lys-D-Ala-D-Ala)-di-trans,octa-cis-undecaprenyl diphosphate + L-glutamine + ATP + H2O = beta-D-GlcNAc-(1->4)-Mur2Ac(oyl-L-Ala-D-isoglutaminyl-L-Lys-D-Ala-D-Ala)-di-trans,octa-cis-undecaprenyl diphosphate + L-glutamate + ADP + phosphate + H(+) [RHEA:57928]
  beta-D-GlcNAc-(1->4)-Mur2Ac(oyl-L-Ala-gamma-D-Glu-L-Lys-D-Ala-D-Ala)-di-trans,octa-cis-undecaprenyl diphosphate + ATP = beta-D-GlcNAc-(1->4)-Mur2Ac(oyl-L-Ala-gamma-D-O-P-Glu-L-Lys-D-Ala-D-Ala)-di-trans,octa-cis-undecaprenyl diphosphate + ADP [RHEA:59488]
  beta-D-GlcNAc-(1->4)-Mur2Ac(oyl-L-Ala-gamma-D-O-P-Glu-L-Lys-D-Ala-D-Ala)-di-trans,octa-cis-undecaprenyl diphosphate + NH4(+) = beta-D-GlcNAc-(1->4)-Mur2Ac(oyl-L-Ala-D-isoglutaminyl-L-Lys-D-Ala-D-Ala)-di-trans,octa-cis-undecaprenyl diphosphate + phosphate + H(+) [RHEA:57932]
Other members. Genes: murE (H1R19_19620, A0A7D7LQU3), H1R19_09610 (A0A7D7LUD8), H1R19_09815 (A0A7D7LYI0), H1R19_03410 (A0A7D7LZ00)
